One subsystem of AGORA2 Lachnospiraceae nov ERR1022380, a genome-scale metabolic model of Lachnospiraceae nov ERR1022380, version 2.01: 9 reactions and 7 genes.
Reactions are grouped by the subsystem they have in other AGORA2 strains.

- 2-phosphonatoglycolate(3-) + H2O -> glycolate + phosphate in the cytoplasm. Phosphoglycolate Phosphatase (EC 3.1.3.18), encoded by ERR1022380.contigs.RAST.CDS.935 or ERR1022380.contigs.RAST.CDS.1274 or ERR1022380.contigs.RAST.CDS.1328.
- glycolate + O2 -> glyoxylate + Hydrogen peroxide in the cytoplasm. Glycolate oxidase (EC 1.1.3.15), encoded by ERR1022380.contigs.RAST.CDS.3012 and unknown gene.
- glycolate + Ubiquinone-8 -> glyoxylate + Ubiquinol-8 in the cytoplasm. Glycolate oxidase (EC 1.1.3.15), encoded by unknown gene and ERR1022380.contigs.RAST.CDS.3012 and unknown gene.
- glycolate + Menaquinone 8 -> glyoxylate + Menaquinol 8 in the cytoplasm. Glycolate oxidase (EC 1.1.3.15), encoded by ERR1022380.contigs.RAST.CDS.3012 and unknown genes.
- 2-Demethylmenaquinone 8 + glycolate -> 2-Demethylmenaquinol 8 + glyoxylate in the cytoplasm. Glycolate oxidase (EC 1.1.3.15), encoded by unknown gene and ERR1022380.contigs.RAST.CDS.3012 and unknown gene.
- H+ + L-tartrate -> CO2 + D-glycerate in the cytoplasm. (R,R)-tartrate carboxy-lyase (D-glycerate-forming), irreversible, encoded by ERR1022380.contigs.RAST.CDS.1916 and ERR1022380.contigs.RAST.CDS.1916.
- L-tartrate -> H2O + Oxaloacetate in the cytoplasm. L(+)-tartrate dehydratase (EC 4.2.1.32), encoded by ERR1022380.contigs.RAST.CDS.2053 or ERR1022380.contigs.RAST.CDS.2054.
- NAD+ + L-tartrate <-> H+ + NADH + Oxaloglycolate in the cytoplasm. tartrate dehydrogenase (EC 1.1.1.93), encoded by ERR1022380.contigs.RAST.CDS.1916 and ERR1022380.contigs.RAST.CDS.1916.
- NAD+ + meso-Tartrate <-> H+ + NADH + Oxaloglycolate in the cytoplasm. meso-Tartaric acid:NAD+ oxidoreductase (EC 1.1.1.93), encoded by ERR1022380.contigs.RAST.CDS.1916 and ERR1022380.contigs.RAST.CDS.1916.

Subsystem: Glyoxylate and dicarboxylate metabolism